Glycerophospholipid metabolism in Tetrapisispora phaffii (part 2 of 9)
Subsystem of ecModel_batch_curated (Yeast-Species-GEMs, ec_Tetrapisispora_phaffii_GEM), a genome-scale metabolic model of Tetrapisispora phaffii. It holds 1123 reactions and 44 genes.

reaction | equation | compartment | EC | gene rule | PMID
PS synthase (1-16:0, 2-18:1), ER membrane (No1) | CDP-diacylglycerol (1-16:0, 2-18:1) [endoplasmic reticulum membrane] + L-serine [endoplasmic reticulum membrane] + 0.00017921 prot_G8BP24 [cytoplasm] → H+ [endoplasmic reticulum membrane] + CMP [endoplasmic reticulum membrane] + phosphatidyl-L-serine (1-16:0, 2-18:1) [endoplasmic reticulum membrane] | several | - | G8BP24_TETPH | -
PI synthase (1-16:0, 2-18:1), ER membrane (arm) | CDP-diacylglycerol (1-16:0, 2-18:1) + myo-inositol → pmet_r_2458 | endoplasmic reticulum membrane | - | G8BT61_TETPH or G8BSV9_TETPH | -
PI synthase (1-16:0, 2-18:1), ER membrane (No1) | 0.00061275 prot_G8BT61 [cytoplasm] + pmet_r_2458 [endoplasmic reticulum membrane] → H+ [endoplasmic reticulum membrane] + CMP [endoplasmic reticulum membrane] + 1-phosphatidyl-1D-myo-inositol (1-16:0, 2-18:1) [endoplasmic reticulum membrane] | several | - | G8BT61_TETPH | -
PI synthase (1-16:0, 2-18:1), ER membrane (No2) | 0.00061275 prot_G8BSV9 [cytoplasm] + pmet_r_2458 [endoplasmic reticulum membrane] → H+ [endoplasmic reticulum membrane] + CMP [endoplasmic reticulum membrane] + 1-phosphatidyl-1D-myo-inositol (1-16:0, 2-18:1) [endoplasmic reticulum membrane] | several | - | G8BSV9_TETPH | -
PS synthase (1-18:1, 2-16:1), ER membrane (No1) | CDP-diacylglycerol (1-18:1, 2-16:1) [endoplasmic reticulum membrane] + L-serine [endoplasmic reticulum membrane] + 0.00017921 prot_G8BP24 [cytoplasm] → H+ [endoplasmic reticulum membrane] + CMP [endoplasmic reticulum membrane] + phosphatidyl-L-serine (1-18:1, 2-16:1) [endoplasmic reticulum membrane] | several | - | G8BP24_TETPH | -
PI synthase (1-18:1, 2-16:1), ER membrane (arm) | CDP-diacylglycerol (1-18:1, 2-16:1) + myo-inositol → pmet_r_2457 | endoplasmic reticulum membrane | - | G8BT61_TETPH or G8BSV9_TETPH | -
PI synthase (1-18:1, 2-16:1), ER membrane (No1) | 0.00061275 prot_G8BT61 [cytoplasm] + pmet_r_2457 [endoplasmic reticulum membrane] → H+ [endoplasmic reticulum membrane] + CMP [endoplasmic reticulum membrane] + 1-phosphatidyl-1D-myo-inositol (1-18:1, 2-16:1) [endoplasmic reticulum membrane] | several | - | G8BT61_TETPH | -
PI synthase (1-18:1, 2-16:1), ER membrane (No2) | 0.00061275 prot_G8BSV9 [cytoplasm] + pmet_r_2457 [endoplasmic reticulum membrane] → H+ [endoplasmic reticulum membrane] + CMP [endoplasmic reticulum membrane] + 1-phosphatidyl-1D-myo-inositol (1-18:1, 2-16:1) [endoplasmic reticulum membrane] | several | - | G8BSV9_TETPH | -
PS synthase (1-18:0, 2-16:1), ER membrane (No1) | CDP-diacylglycerol (1-18:0, 2-16:1) [endoplasmic reticulum membrane] + L-serine [endoplasmic reticulum membrane] + 0.00017921 prot_G8BP24 [cytoplasm] → H+ [endoplasmic reticulum membrane] + CMP [endoplasmic reticulum membrane] + phosphatidyl-L-serine (1-18:0, 2-16:1) [endoplasmic reticulum membrane] | several | - | G8BP24_TETPH | -
PI synthase (1-18:0, 2-16:1), ER membrane (arm) | CDP-diacylglycerol (1-18:0, 2-16:1) + myo-inositol → pmet_r_2456 | endoplasmic reticulum membrane | - | G8BT61_TETPH or G8BSV9_TETPH | -
PI synthase (1-18:0, 2-16:1), ER membrane (No1) | 0.00061275 prot_G8BT61 [cytoplasm] + pmet_r_2456 [endoplasmic reticulum membrane] → H+ [endoplasmic reticulum membrane] + CMP [endoplasmic reticulum membrane] + 1-phosphatidyl-1D-myo-inositol (1-18:0, 2-16:1) [endoplasmic reticulum membrane] | several | - | G8BT61_TETPH | -
PI synthase (1-18:0, 2-16:1), ER membrane (No2) | 0.00061275 prot_G8BSV9 [cytoplasm] + pmet_r_2456 [endoplasmic reticulum membrane] → H+ [endoplasmic reticulum membrane] + CMP [endoplasmic reticulum membrane] + 1-phosphatidyl-1D-myo-inositol (1-18:0, 2-16:1) [endoplasmic reticulum membrane] | several | - | G8BSV9_TETPH | -
PS synthase (1-16:1, 2-16:1), ER membrane (No1) | CDP-diacylglycerol (1-16:1, 2-16:1) [endoplasmic reticulum membrane] + L-serine [endoplasmic reticulum membrane] + 0.00017921 prot_G8BP24 [cytoplasm] → H+ [endoplasmic reticulum membrane] + CMP [endoplasmic reticulum membrane] + phosphatidyl-L-serine (1-16:1, 2-16:1) [endoplasmic reticulum membrane] | several | - | G8BP24_TETPH | -
PI synthase (1-16:1, 2-16:1), ER membrane (arm) | CDP-diacylglycerol (1-16:1, 2-16:1) + myo-inositol → pmet_r_2455 | endoplasmic reticulum membrane | - | G8BT61_TETPH or G8BSV9_TETPH | -
PI synthase (1-16:1, 2-16:1), ER membrane (No1) | 0.00061275 prot_G8BT61 [cytoplasm] + pmet_r_2455 [endoplasmic reticulum membrane] → H+ [endoplasmic reticulum membrane] + CMP [endoplasmic reticulum membrane] + 1-phosphatidyl-1D-myo-inositol (1-16:1, 2-16:1) [endoplasmic reticulum membrane] | several | - | G8BT61_TETPH | -
PI synthase (1-16:1, 2-16:1), ER membrane (No2) | 0.00061275 prot_G8BSV9 [cytoplasm] + pmet_r_2455 [endoplasmic reticulum membrane] → H+ [endoplasmic reticulum membrane] + CMP [endoplasmic reticulum membrane] + 1-phosphatidyl-1D-myo-inositol (1-16:1, 2-16:1) [endoplasmic reticulum membrane] | several | - | G8BSV9_TETPH | -
PS synthase (1-16:0, 2-16:1), ER membrane (No1) | CDP-diacylglycerol (1-16:0, 2-16:1) [endoplasmic reticulum membrane] + L-serine [endoplasmic reticulum membrane] + 0.00017921 prot_G8BP24 [cytoplasm] → H+ [endoplasmic reticulum membrane] + CMP [endoplasmic reticulum membrane] + phosphatidyl-L-serine (1-16:0, 2-16:1) [endoplasmic reticulum membrane] | several | - | G8BP24_TETPH | -
PI synthase (1-16:0, 2-16:1), ER membrane (arm) | CDP-diacylglycerol (1-16:0, 2-16:1) + myo-inositol → pmet_r_2454 | endoplasmic reticulum membrane | - | G8BT61_TETPH or G8BSV9_TETPH | -
PI synthase (1-16:0, 2-16:1), ER membrane (No1) | pmet_r_2454 [endoplasmic reticulum membrane] + 0.00061275 prot_G8BT61 [cytoplasm] → H+ [endoplasmic reticulum membrane] + CMP [endoplasmic reticulum membrane] + 1-phosphatidyl-1D-myo-inositol (1-16:0, 2-16:1) [endoplasmic reticulum membrane] | several | - | G8BT61_TETPH | -
PI synthase (1-16:0, 2-16:1), ER membrane (No2) | pmet_r_2454 [endoplasmic reticulum membrane] + 0.00061275 prot_G8BSV9 [cytoplasm] → H+ [endoplasmic reticulum membrane] + CMP [endoplasmic reticulum membrane] + 1-phosphatidyl-1D-myo-inositol (1-16:0, 2-16:1) [endoplasmic reticulum membrane] | several | - | G8BSV9_TETPH | -
ethanolaminephosphotransferase (1-16:0, 2-16:1), ER membrane | diglyceride (1-16:0, 2-16:1) + CDP-ethanolamine → H+ + CMP + phosphatidylethanolamine (1-16:0, 2-16:1) | endoplasmic reticulum membrane | 2.7.8.1, 2.7.8.2 | G8BXL8_TETPH | -
PE methyltransferase (1-16:0, 2-16:1), ER membrane (arm) | phosphatidylethanolamine (1-16:0, 2-16:1) + S-adenosyl-L-methionine → pmet_r_2488 | endoplasmic reticulum membrane | - | G8BUQ4_TETPH or G8BUV1_TETPH or G8BZJ2_TETPH | -
PE methyltransferase (1-16:0, 2-16:1), ER membrane (No1) | pmet_r_2488 [endoplasmic reticulum membrane] + 3.9683e-05 prot_G8BUQ4 [cytoplasm] → H+ [endoplasmic reticulum membrane] + S-adenosyl-L-homocysteine [endoplasmic reticulum membrane] + phosphatidyl-N-methylethanolamine (1-16:0, 2-16:1) [endoplasmic reticulum membrane] | several | - | G8BUQ4_TETPH | -
phosphatidyl-N-methylethanolamine methyltransferase (1-16:0, 2-16:1), ER membrane (No1) | S-adenosyl-L-methionine [endoplasmic reticulum membrane] + phosphatidyl-N-methylethanolamine (1-16:0, 2-16:1) [endoplasmic reticulum membrane] + 3.9683e-05 prot_G8BUQ4 [cytoplasm] → H+ [endoplasmic reticulum membrane] + S-adenosyl-L-homocysteine [endoplasmic reticulum membrane] + phosphatidyl-N,N-dimethylethanolamine (1-16:0, 2-16:1) [endoplasmic reticulum membrane] | several | - | G8BUQ4_TETPH | -
phosphatidyl-N,N-dimethylethanolamine methyltransferase (1-16:0, 2-16:1), ER membrane (No1) | S-adenosyl-L-methionine [endoplasmic reticulum membrane] + phosphatidyl-N,N-dimethylethanolamine (1-16:0, 2-16:1) [endoplasmic reticulum membrane] + 3.9683e-05 prot_G8BUQ4 [cytoplasm] → H+ [endoplasmic reticulum membrane] + S-adenosyl-L-homocysteine [endoplasmic reticulum membrane] + phosphatidylcholine (1-16:0, 2-16:1) [endoplasmic reticulum membrane] | several | - | G8BUQ4_TETPH | -
PC phospholipase B (1-16:0, 2-16:1), ER membrane (No1) | H2O [endoplasmic reticulum membrane] + phosphatidylcholine (1-16:0, 2-16:1) [endoplasmic reticulum membrane] + 1.4065e-07 prot_G8BQC9 [cytoplasm] → H+ [endoplasmic reticulum membrane] + palmitoleate [endoplasmic reticulum membrane] + 1-acylglycerophosphocholine (16:0) [endoplasmic reticulum membrane] | several | - | G8BQC9_TETPH | -
PE methyltransferase (1-16:0, 2-16:1), ER membrane (No2) | pmet_r_2488 [endoplasmic reticulum membrane] + 9.7012e-06 prot_G8BUV1 [cytoplasm] → H+ [endoplasmic reticulum membrane] + S-adenosyl-L-homocysteine [endoplasmic reticulum membrane] + phosphatidyl-N-methylethanolamine (1-16:0, 2-16:1) [endoplasmic reticulum membrane] | several | - | G8BUV1_TETPH | -
PE methyltransferase (1-16:0, 2-16:1), ER membrane (No3) | pmet_r_2488 [endoplasmic reticulum membrane] + 9.7012e-06 prot_G8BZJ2 [cytoplasm] → H+ [endoplasmic reticulum membrane] + S-adenosyl-L-homocysteine [endoplasmic reticulum membrane] + phosphatidyl-N-methylethanolamine (1-16:0, 2-16:1) [endoplasmic reticulum membrane] | several | - | G8BZJ2_TETPH | -
cholinephosphotransferase (1-16:0, 2-16:1), ER membrane | diglyceride (1-16:0, 2-16:1) + CDP-choline → H+ + CMP + phosphatidylcholine (1-16:0, 2-16:1) | endoplasmic reticulum membrane | 2.7.8.1, 2.7.8.2 | G8BXL8_TETPH | -
1-acyl-sn-glycerol-3-phosphate acyltransferase (1-16:0, 2-18:1), ER membrane (arm) | oleoyl-CoA + 1-acyl-sn-glycerol 3-phosphate (16:0) → pmet_r_2333 | endoplasmic reticulum membrane | - | G8BQG6_TETPH or G8BUF4_TETPH or G8BPH9_TETPH | -
1-acyl-sn-glycerol-3-phosphate acyltransferase (1-16:0, 2-18:1), ER membrane (No1) | pmet_r_2333 [endoplasmic reticulum membrane] + 0.0037037 prot_G8BQG6 [cytoplasm] → CoA [endoplasmic reticulum membrane] + phosphatidate (1-16:0, 2-18:1) [endoplasmic reticulum membrane] | several | - | G8BQG6_TETPH | -
1-acyl-sn-glycerol-3-phosphate acyltransferase (1-16:0, 2-18:1), ER membrane (No2) | pmet_r_2333 [endoplasmic reticulum membrane] + 0.0037037 prot_G8BUF4 [cytoplasm] → CoA [endoplasmic reticulum membrane] + phosphatidate (1-16:0, 2-18:1) [endoplasmic reticulum membrane] | several | - | G8BUF4_TETPH | -
1-acyl-sn-glycerol-3-phosphate acyltransferase (1-16:0, 2-18:1), ER membrane (No3) | pmet_r_2333 [endoplasmic reticulum membrane] + 0.0037037 prot_G8BPH9 [cytoplasm] → CoA [endoplasmic reticulum membrane] + phosphatidate (1-16:0, 2-18:1) [endoplasmic reticulum membrane] | several | - | G8BPH9_TETPH | -
glycerol-3-phosphate acyltransferase (16:1), ER membrane | palmitoleoyl-CoA(4-) + glycerol 3-phosphate → CoA + 1-acyl-sn-glycerol 3-phosphate (16:1) | endoplasmic reticulum membrane | 2.3.1.15, 2.3.1.42 | G8BZH3_TETPH or G8BYK6_TETPH | -
1-acyl-sn-glycerol-3-phosphate acyltransferase (1-16:1, 2-16:1), ER membrane | palmitoleoyl-CoA(4-) + 1-acyl-sn-glycerol 3-phosphate (16:1) → CoA + phosphatidate (1-16:1, 2-16:1) | endoplasmic reticulum membrane | 2.3.1.23, 2.3.1.51 | G8BUF4_TETPH | -
1-acyl-sn-glycerol-3-phosphate acyltransferase (1-16:1, 2-18:1), ER membrane (arm) | oleoyl-CoA + 1-acyl-sn-glycerol 3-phosphate (16:1) → pmet_r_2335 | endoplasmic reticulum membrane | - | G8BQG6_TETPH or G8BUF4_TETPH or G8BPH9_TETPH | -
1-acyl-sn-glycerol-3-phosphate acyltransferase (1-16:1, 2-18:1), ER membrane (No1) | 0.0037037 prot_G8BQG6 [cytoplasm] + pmet_r_2335 [endoplasmic reticulum membrane] → CoA [endoplasmic reticulum membrane] + phosphatidate (1-16:1, 2-18:1) [endoplasmic reticulum membrane] | several | - | G8BQG6_TETPH | -
1-acyl-sn-glycerol-3-phosphate acyltransferase (1-16:1, 2-18:1), ER membrane (No2) | 0.0037037 prot_G8BUF4 [cytoplasm] + pmet_r_2335 [endoplasmic reticulum membrane] → CoA [endoplasmic reticulum membrane] + phosphatidate (1-16:1, 2-18:1) [endoplasmic reticulum membrane] | several | - | G8BUF4_TETPH | -
1-acyl-sn-glycerol-3-phosphate acyltransferase (1-16:1, 2-18:1), ER membrane (No3) | 0.0037037 prot_G8BPH9 [cytoplasm] + pmet_r_2335 [endoplasmic reticulum membrane] → CoA [endoplasmic reticulum membrane] + phosphatidate (1-16:1, 2-18:1) [endoplasmic reticulum membrane] | several | - | G8BPH9_TETPH | -
glycerol-3-phosphate acyltransferase (18:0), ER membrane | stearoyl-CoA + glycerol 3-phosphate → CoA + 1-acyl-sn-glycerol 3-phosphate (18:0) | endoplasmic reticulum membrane | 2.3.1.15, 2.3.1.42 | G8BZH3_TETPH or G8BYK6_TETPH | -
1-acyl-sn-glycerol-3-phosphate acyltransferase (1-18:0, 2-16:1), ER membrane | palmitoleoyl-CoA(4-) + 1-acyl-sn-glycerol 3-phosphate (18:0) → CoA + phosphatidate (1-18:0, 2-16:1) | endoplasmic reticulum membrane | 2.3.1.23, 2.3.1.51 | G8BUF4_TETPH | -
1-acyl-sn-glycerol-3-phosphate acyltransferase (1-18:0, 2-18:1), ER membrane (arm) | oleoyl-CoA + 1-acyl-sn-glycerol 3-phosphate (18:0) → pmet_r_2337 | endoplasmic reticulum membrane | - | G8BQG6_TETPH or G8BUF4_TETPH or G8BPH9_TETPH | -
1-acyl-sn-glycerol-3-phosphate acyltransferase (1-18:0, 2-18:1), ER membrane (No1) | 0.0037037 prot_G8BQG6 [cytoplasm] + pmet_r_2337 [endoplasmic reticulum membrane] → CoA [endoplasmic reticulum membrane] + phosphatidate (1-18:0, 2-18:1) [endoplasmic reticulum membrane] | several | - | G8BQG6_TETPH | -
1-acyl-sn-glycerol-3-phosphate acyltransferase (1-18:0, 2-18:1), ER membrane (No2) | 0.0037037 prot_G8BUF4 [cytoplasm] + pmet_r_2337 [endoplasmic reticulum membrane] → CoA [endoplasmic reticulum membrane] + phosphatidate (1-18:0, 2-18:1) [endoplasmic reticulum membrane] | several | - | G8BUF4_TETPH | -
1-acyl-sn-glycerol-3-phosphate acyltransferase (1-18:0, 2-18:1), ER membrane (No3) | 0.0037037 prot_G8BPH9 [cytoplasm] + pmet_r_2337 [endoplasmic reticulum membrane] → CoA [endoplasmic reticulum membrane] + phosphatidate (1-18:0, 2-18:1) [endoplasmic reticulum membrane] | several | - | G8BPH9_TETPH | -
glycerol-3-phosphate acyltransferase (18:1), ER membrane | oleoyl-CoA + glycerol 3-phosphate → CoA + 1-acyl-sn-glycerol 3-phosphate (18:1) | endoplasmic reticulum membrane | 2.3.1.15, 2.3.1.42 | G8BZH3_TETPH or G8BYK6_TETPH | -
1-acyl-sn-glycerol-3-phosphate acyltransferase (1-18:1, 2-16:1), ER membrane | palmitoleoyl-CoA(4-) + 1-acyl-sn-glycerol 3-phosphate (18:1) → CoA + phosphatidate (1-18:1, 2-16:1) | endoplasmic reticulum membrane | 2.3.1.23, 2.3.1.51 | G8BUF4_TETPH | -
1-acyl-sn-glycerol-3-phosphate acyltransferase (1-18:1, 2-18:1), ER membrane (arm) | oleoyl-CoA + 1-acyl-sn-glycerol 3-phosphate (18:1) → pmet_r_2339 | endoplasmic reticulum membrane | - | G8BQG6_TETPH or G8BUF4_TETPH or G8BPH9_TETPH | -
1-acyl-sn-glycerol-3-phosphate acyltransferase (1-18:1, 2-18:1), ER membrane (No1) | 0.0037037 prot_G8BQG6 [cytoplasm] + pmet_r_2339 [endoplasmic reticulum membrane] → CoA [endoplasmic reticulum membrane] + phosphatidate (1-18:1, 2-18:1) [endoplasmic reticulum membrane] | several | - | G8BQG6_TETPH | -
1-acyl-sn-glycerol-3-phosphate acyltransferase (1-18:1, 2-18:1), ER membrane (No2) | 0.0037037 prot_G8BUF4 [cytoplasm] + pmet_r_2339 [endoplasmic reticulum membrane] → CoA [endoplasmic reticulum membrane] + phosphatidate (1-18:1, 2-18:1) [endoplasmic reticulum membrane] | several | - | G8BUF4_TETPH | -
1-acyl-sn-glycerol-3-phosphate acyltransferase (1-18:1, 2-18:1), ER membrane (No3) | 0.0037037 prot_G8BPH9 [cytoplasm] + pmet_r_2339 [endoplasmic reticulum membrane] → CoA [endoplasmic reticulum membrane] + phosphatidate (1-18:1, 2-18:1) [endoplasmic reticulum membrane] | several | - | G8BPH9_TETPH | -
dihydroxyacetone phosphate acyltransferase (16:0), ER membrane | palmitoyl-CoA + dihydroxyacetone phosphate → CoA + acylglycerone phosphate (16:0) | endoplasmic reticulum membrane | 2.3.1.15, 2.3.1.42 | G8BZH3_TETPH or G8BYK6_TETPH | -
acyl dhap reductase (16:0), ER membrane | H+ + NADPH + acylglycerone phosphate (16:0) → NADP(+) + 1-acyl-sn-glycerol 3-phosphate (16:0) | endoplasmic reticulum membrane | 1.1.1.101 | G8BV35_TETPH | -
dihydroxyacetone phosphate acyltransferase (16:1), ER membrane | palmitoleoyl-CoA(4-) + dihydroxyacetone phosphate → CoA + acylglycerone phosphate (16:1) | endoplasmic reticulum membrane | 2.3.1.15, 2.3.1.42 | G8BZH3_TETPH or G8BYK6_TETPH | -
acyl dhap reductase (16:1), ER membrane | H+ + NADPH + acylglycerone phosphate (16:1) → NADP(+) + 1-acyl-sn-glycerol 3-phosphate (16:1) | endoplasmic reticulum membrane | 1.1.1.101 | G8BV35_TETPH | -
dihydroxyacetone phosphate acyltransferase (18:0), ER membrane | stearoyl-CoA + dihydroxyacetone phosphate → CoA + acylglycerone phosphate (18:0) | endoplasmic reticulum membrane | 2.3.1.15, 2.3.1.42 | G8BZH3_TETPH or G8BYK6_TETPH | -
acyl dhap reductase (18:0), ER membrane | H+ + NADPH + acylglycerone phosphate (18:0) → NADP(+) + 1-acyl-sn-glycerol 3-phosphate (18:0) | endoplasmic reticulum membrane | 1.1.1.101 | G8BV35_TETPH | -
dihydroxyacetone phosphate acyltransferase (18:1), ER membrane | oleoyl-CoA + dihydroxyacetone phosphate → CoA + acylglycerone phosphate (18:1) | endoplasmic reticulum membrane | 2.3.1.15, 2.3.1.42 | G8BZH3_TETPH or G8BYK6_TETPH | -
acyl dhap reductase (18:1), ER membrane | H+ + NADPH + acylglycerone phosphate (18:1) → NADP(+) + 1-acyl-sn-glycerol 3-phosphate (18:1) | endoplasmic reticulum membrane | 1.1.1.101 | G8BV35_TETPH | -
glycerol-3-phosphate acyltransferase (16:0), lipid particle | glycerol 3-phosphate + palmitoyl-CoA → CoA + 1-acyl-sn-glycerol 3-phosphate (16:0) | lipid particle | 2.3.1.15, 2.3.1.42 | G8BZH3_TETPH or G8BYK6_TETPH | -
1-acyl-sn-glycerol-3-phosphate acyltransferase (1-16:0, 2-18:1), lipid particle (arm) | oleoyl-CoA + 1-acyl-sn-glycerol 3-phosphate (16:0) → pmet_r_2340 | lipid particle | - | G8BQG6_TETPH or G8BVF0_TETPH or G8BPH9_TETPH or G8BX42_TETPH | -
1-acyl-sn-glycerol-3-phosphate acyltransferase (1-16:0, 2-18:1), lipid particle (No1) | 0.0037037 prot_G8BQG6 [cytoplasm] + pmet_r_2340 [lipid particle] → CoA [lipid particle] + phosphatidate (1-16:0, 2-18:1) [lipid particle] | several | - | G8BQG6_TETPH | -
1-acyl-sn-glycerol-3-phosphate acyltransferase (1-16:0, 2-18:1), lipid particle (No2) | pmet_r_2340 [lipid particle] + 0.00015579 prot_G8BVF0 [cytoplasm] → CoA [lipid particle] + phosphatidate (1-16:0, 2-18:1) [lipid particle] | several | - | G8BVF0_TETPH | -
1-acyl-sn-glycerol-3-phosphate acyltransferase (1-16:0, 2-18:1), lipid particle (No3) | 0.0037037 prot_G8BPH9 [cytoplasm] + pmet_r_2340 [lipid particle] → CoA [lipid particle] + phosphatidate (1-16:0, 2-18:1) [lipid particle] | several | - | G8BPH9_TETPH | -
1-acyl-sn-glycerol-3-phosphate acyltransferase (1-16:0, 2-18:1), lipid particle (No4) | pmet_r_2340 [lipid particle] + 0.0037037 prot_G8BX42 [cytoplasm] → CoA [lipid particle] + phosphatidate (1-16:0, 2-18:1) [lipid particle] | several | - | G8BX42_TETPH | -
glycerol-3-phosphate acyltransferase (16:1), lipid particle | glycerol 3-phosphate + palmitoleoyl-CoA(4-) → CoA + 1-acyl-sn-glycerol 3-phosphate (16:1) | lipid particle | 2.3.1.15, 2.3.1.42 | G8BZH3_TETPH or G8BYK6_TETPH | -
1-acyl-sn-glycerol-3-phosphate acyltransferase (1-16:1, 2-18:1), lipid particle (arm) | oleoyl-CoA + 1-acyl-sn-glycerol 3-phosphate (16:1) → pmet_r_2341 | lipid particle | - | G8BQG6_TETPH or G8BVF0_TETPH or G8BPH9_TETPH or G8BX42_TETPH | -
1-acyl-sn-glycerol-3-phosphate acyltransferase (1-16:1, 2-18:1), lipid particle (No1) | 0.0037037 prot_G8BQG6 [cytoplasm] + pmet_r_2341 [lipid particle] → CoA [lipid particle] + phosphatidate (1-16:1, 2-18:1) [lipid particle] | several | - | G8BQG6_TETPH | -
1-acyl-sn-glycerol-3-phosphate acyltransferase (1-16:1, 2-18:1), lipid particle (No2) | 0.00015579 prot_G8BVF0 [cytoplasm] + pmet_r_2341 [lipid particle] → CoA [lipid particle] + phosphatidate (1-16:1, 2-18:1) [lipid particle] | several | - | G8BVF0_TETPH | -
1-acyl-sn-glycerol-3-phosphate acyltransferase (1-16:1, 2-18:1), lipid particle (No3) | 0.0037037 prot_G8BPH9 [cytoplasm] + pmet_r_2341 [lipid particle] → CoA [lipid particle] + phosphatidate (1-16:1, 2-18:1) [lipid particle] | several | - | G8BPH9_TETPH | -
1-acyl-sn-glycerol-3-phosphate acyltransferase (1-16:1, 2-18:1), lipid particle (No4) | 0.0037037 prot_G8BX42 [cytoplasm] + pmet_r_2341 [lipid particle] → CoA [lipid particle] + phosphatidate (1-16:1, 2-18:1) [lipid particle] | several | - | G8BX42_TETPH | -
glycerol-3-phosphate acyltransferase (18:0), lipid particle | glycerol 3-phosphate + stearoyl-CoA → CoA + 1-acyl-sn-glycerol 3-phosphate (18:0) | lipid particle | 2.3.1.15, 2.3.1.42 | G8BZH3_TETPH or G8BYK6_TETPH | -
1-acyl-sn-glycerol-3-phosphate acyltransferase (1-18:0, 2-18:1), lipid particle (arm) | oleoyl-CoA + 1-acyl-sn-glycerol 3-phosphate (18:0) → pmet_r_2342 | lipid particle | - | G8BQG6_TETPH or G8BVF0_TETPH or G8BPH9_TETPH or G8BX42_TETPH | -
1-acyl-sn-glycerol-3-phosphate acyltransferase (1-18:0, 2-18:1), lipid particle (No1) | 0.0037037 prot_G8BQG6 [cytoplasm] + pmet_r_2342 [lipid particle] → CoA [lipid particle] + phosphatidate (1-18:0, 2-18:1) [lipid particle] | several | - | G8BQG6_TETPH | -
1-acyl-sn-glycerol-3-phosphate acyltransferase (1-18:0, 2-18:1), lipid particle (No2) | 0.00015579 prot_G8BVF0 [cytoplasm] + pmet_r_2342 [lipid particle] → CoA [lipid particle] + phosphatidate (1-18:0, 2-18:1) [lipid particle] | several | - | G8BVF0_TETPH | -
1-acyl-sn-glycerol-3-phosphate acyltransferase (1-18:0, 2-18:1), lipid particle (No3) | 0.0037037 prot_G8BPH9 [cytoplasm] + pmet_r_2342 [lipid particle] → CoA [lipid particle] + phosphatidate (1-18:0, 2-18:1) [lipid particle] | several | - | G8BPH9_TETPH | -
1-acyl-sn-glycerol-3-phosphate acyltransferase (1-18:0, 2-18:1), lipid particle (No4) | 0.0037037 prot_G8BX42 [cytoplasm] + pmet_r_2342 [lipid particle] → CoA [lipid particle] + phosphatidate (1-18:0, 2-18:1) [lipid particle] | several | - | G8BX42_TETPH | -
glycerol-3-phosphate acyltransferase (18:1), lipid particle | glycerol 3-phosphate + oleoyl-CoA → CoA + 1-acyl-sn-glycerol 3-phosphate (18:1) | lipid particle | 2.3.1.15, 2.3.1.42 | G8BZH3_TETPH or G8BYK6_TETPH | -
1-acyl-sn-glycerol-3-phosphate acyltransferase (1-18:1, 2-18:1), lipid particle (arm) | oleoyl-CoA + 1-acyl-sn-glycerol 3-phosphate (18:1) → pmet_r_2343 | lipid particle | - | G8BQG6_TETPH or G8BVF0_TETPH or G8BPH9_TETPH or G8BX42_TETPH | -
1-acyl-sn-glycerol-3-phosphate acyltransferase (1-18:1, 2-18:1), lipid particle (No1) | 0.0037037 prot_G8BQG6 [cytoplasm] + pmet_r_2343 [lipid particle] → CoA [lipid particle] + phosphatidate (1-18:1, 2-18:1) [lipid particle] | several | - | G8BQG6_TETPH | -
1-acyl-sn-glycerol-3-phosphate acyltransferase (1-18:1, 2-18:1), lipid particle (No2) | 0.00015579 prot_G8BVF0 [cytoplasm] + pmet_r_2343 [lipid particle] → CoA [lipid particle] + phosphatidate (1-18:1, 2-18:1) [lipid particle] | several | - | G8BVF0_TETPH | -
1-acyl-sn-glycerol-3-phosphate acyltransferase (1-18:1, 2-18:1), lipid particle (No3) | 0.0037037 prot_G8BPH9 [cytoplasm] + pmet_r_2343 [lipid particle] → CoA [lipid particle] + phosphatidate (1-18:1, 2-18:1) [lipid particle] | several | - | G8BPH9_TETPH | -
1-acyl-sn-glycerol-3-phosphate acyltransferase (1-18:1, 2-18:1), lipid particle (No4) | 0.0037037 prot_G8BX42 [cytoplasm] + pmet_r_2343 [lipid particle] → CoA [lipid particle] + phosphatidate (1-18:1, 2-18:1) [lipid particle] | several | - | G8BX42_TETPH | -
dihydroxyacetone phosphate acyltransferase (16:0), lipid particle | dihydroxyacetone phosphate + palmitoyl-CoA → CoA + acylglycerone phosphate (16:0) | lipid particle | 2.3.1.15, 2.3.1.42 | G8BZH3_TETPH or G8BYK6_TETPH | -
acyl dhap reductase (16:0), lipid particle | H+ + acylglycerone phosphate (16:0) + NADPH → 1-acyl-sn-glycerol 3-phosphate (16:0) + NADP(+) | lipid particle | 1.1.1.101 | G8BV35_TETPH | -
dihydroxyacetone phosphate acyltransferase (16:1), lipid particle | dihydroxyacetone phosphate + palmitoleoyl-CoA(4-) → CoA + acylglycerone phosphate (16:1) | lipid particle | 2.3.1.15, 2.3.1.42 | G8BZH3_TETPH or G8BYK6_TETPH | -
acyl dhap reductase (16:1), lipid particle | H+ + acylglycerone phosphate (16:1) + NADPH → 1-acyl-sn-glycerol 3-phosphate (16:1) + NADP(+) | lipid particle | 1.1.1.101 | G8BV35_TETPH | -
dihydroxyacetone phosphate acyltransferase (18:0), lipid particle | dihydroxyacetone phosphate + stearoyl-CoA → CoA + acylglycerone phosphate (18:0) | lipid particle | 2.3.1.15, 2.3.1.42 | G8BZH3_TETPH or G8BYK6_TETPH | -
acyl dhap reductase (18:0), lipid particle | H+ + acylglycerone phosphate (18:0) + NADPH → 1-acyl-sn-glycerol 3-phosphate (18:0) + NADP(+) | lipid particle | 1.1.1.101 | G8BV35_TETPH | -
dihydroxyacetone phosphate acyltransferase (18:1), lipid particle | dihydroxyacetone phosphate + oleoyl-CoA → CoA + acylglycerone phosphate (18:1) | lipid particle | 2.3.1.15, 2.3.1.42 | G8BZH3_TETPH or G8BYK6_TETPH | -
acyl dhap reductase (18:1), lipid particle | H+ + acylglycerone phosphate (18:1) + NADPH → 1-acyl-sn-glycerol 3-phosphate (18:1) + NADP(+) | lipid particle | 1.1.1.101 | G8BV35_TETPH | -
DGPP phosphatase (1-16:0, 2-16:1), vacuolar membrane | H2O + 1,2-diacylglycerol 3-diphosphate (1-16:0, 2-16:1) → phosphatidate (1-16:0, 2-16:1) + phosphate + H+ | vacuolar membrane | 3.1.3.4, 3.1.3.81 | G8BSJ4_TETPH | -
PA phosphatase (1-16:0, 2-16:1), vacuolar membrane | phosphatidate (1-16:0, 2-16:1) + H2O → phosphate + diglyceride (1-16:0, 2-16:1) | vacuolar membrane | 3.1.3.4, 3.1.3.81 | G8BSJ4_TETPH | -
DGPP phosphatase (1-16:1, 2-16:1), vacuolar membrane | H2O + 1,2-diacylglycerol 3-diphosphate (1-16:1, 2-16:1) → phosphate + phosphatidate (1-16:1, 2-16:1) + H+ | vacuolar membrane | 3.1.3.4, 3.1.3.81 | G8BSJ4_TETPH | -
PA phosphatase (1-16:1, 2-16:1), vacuolar membrane | H2O + phosphatidate (1-16:1, 2-16:1) → phosphate + diglyceride (1-16:1, 2-16:1) | vacuolar membrane | 3.1.3.4, 3.1.3.81 | G8BSJ4_TETPH | -
DGPP phosphatase (1-18:0, 2-16:1), vacuolar membrane | H2O + 1,2-diacylglycerol 3-diphosphate (1-18:0, 2-16:1) → phosphate + phosphatidate (1-18:0, 2-16:1) + H+ | vacuolar membrane | 3.1.3.4, 3.1.3.81 | G8BSJ4_TETPH | -
PA phosphatase (1-18:0, 2-16:1), vacuolar membrane | H2O + phosphatidate (1-18:0, 2-16:1) → phosphate + diglyceride (1-18:0, 2-16:1) | vacuolar membrane | 3.1.3.4, 3.1.3.81 | G8BSJ4_TETPH | -
DGPP phosphatase (1-18:1, 2-16:1), vacuolar membrane | H2O + 1,2-diacylglycerol 3-diphosphate (1-18:1, 2-16:1) → phosphate + phosphatidate (1-18:1, 2-16:1) + H+ | vacuolar membrane | 3.1.3.4, 3.1.3.81 | G8BSJ4_TETPH | -
PA phosphatase (1-18:1, 2-16:1), vacuolar membrane | H2O + phosphatidate (1-18:1, 2-16:1) → phosphate + diglyceride (1-18:1, 2-16:1) | vacuolar membrane | 3.1.3.4, 3.1.3.81 | G8BSJ4_TETPH | -
DGPP phosphatase (1-16:0, 2-18:1), vacuolar membrane | H2O + 1,2-diacylglycerol 3-diphosphate (1-16:0, 2-18:1) → phosphate + phosphatidate (1-16:0, 2-18:1) + H+ | vacuolar membrane | 3.1.3.4, 3.1.3.81 | G8BSJ4_TETPH | -
PA phosphatase (1-16:0, 2-18:1), vacuolar membrane | H2O + phosphatidate (1-16:0, 2-18:1) → phosphate + diglyceride (1-16:0, 2-18:1) | vacuolar membrane | 3.1.3.4, 3.1.3.81 | G8BSJ4_TETPH | -
DGPP phosphatase (1-16:1, 2-18:1), vacuolar membrane | H2O + 1,2-diacylglycerol 3-diphosphate (1-16:1, 2-18:1) → phosphate + phosphatidate (1-16:1, 2-18:1) + H+ | vacuolar membrane | 3.1.3.4, 3.1.3.81 | G8BSJ4_TETPH | -
PA phosphatase (1-16:1, 2-18:1), vacuolar membrane | H2O + phosphatidate (1-16:1, 2-18:1) → phosphate + diglyceride (1-16:1, 2-18:1) | vacuolar membrane | 3.1.3.4, 3.1.3.81 | G8BSJ4_TETPH | -
DGPP phosphatase (1-18:0, 2-18:1), vacuolar membrane | H2O + 1,2-diacylglycerol 3-diphosphate (1-18:0, 2-18:1) → phosphate + phosphatidate (1-18:0, 2-18:1) + H+ | vacuolar membrane | 3.1.3.4, 3.1.3.81 | G8BSJ4_TETPH | -
PA phosphatase (1-18:0, 2-18:1), vacuolar membrane | H2O + phosphatidate (1-18:0, 2-18:1) → phosphate + diglyceride (1-18:0, 2-18:1) | vacuolar membrane | 3.1.3.4, 3.1.3.81 | G8BSJ4_TETPH | -
DGPP phosphatase (1-18:1, 2-18:1), vacuolar membrane | H2O + 1,2-diacylglycerol 3-diphosphate (1-18:1, 2-18:1) → phosphate + phosphatidate (1-18:1, 2-18:1) + H+ | vacuolar membrane | 3.1.3.4, 3.1.3.81 | G8BSJ4_TETPH | -
PA phosphatase (1-18:1, 2-18:1), vacuolar membrane | H2O + phosphatidate (1-18:1, 2-18:1) → phosphate + diglyceride (1-18:1, 2-18:1) | vacuolar membrane | 3.1.3.4, 3.1.3.81 | G8BSJ4_TETPH | -
lysoPA phosphatase (16:0), vacuolar membrane | H2O + 1-acyl-sn-glycerol 3-phosphate (16:0) → phosphate + 1-monoglyceride (16:0) | vacuolar membrane | 3.1.3.4, 3.1.3.81 | G8BSJ4_TETPH | -
lysoPA phosphatase (16:1), vacuolar membrane | H2O + 1-acyl-sn-glycerol 3-phosphate (16:1) → phosphate + 1-monoglyceride (16:1) | vacuolar membrane | 3.1.3.4, 3.1.3.81 | G8BSJ4_TETPH | -
lysoPA phosphatase (18:0), vacuolar membrane | H2O + 1-acyl-sn-glycerol 3-phosphate (18:0) → phosphate + 1-monoglyceride (18:0) | vacuolar membrane | 3.1.3.4, 3.1.3.81 | G8BSJ4_TETPH | -
lysoPA phosphatase (18:1), vacuolar membrane | H2O + 1-acyl-sn-glycerol 3-phosphate (18:1) → phosphate + 1-monoglyceride (18:1) | vacuolar membrane | 3.1.3.4, 3.1.3.81 | G8BSJ4_TETPH | -
glycerol-3-phosphate dehydrogenase (NAD) (arm) | dihydroxyacetone phosphate + H+ + NADH → pmet_r_0491 | cytoplasm | - | G8BWY6_TETPH or G8C242_TETPH | -
glycerol-3-phosphate dehydrogenase (NAD) (No1) | pmet_r_0491 + 7.1225e-07 prot_G8BWY6 → glycerol 3-phosphate + NAD | cytoplasm | - | G8BWY6_TETPH | -
glycerol-3-phosphate dehydrogenase (NAD) (No2) | pmet_r_0491 + 7.1225e-07 prot_G8C242 → glycerol 3-phosphate + NAD | cytoplasm | - | G8C242_TETPH | -
PS decarboxylase (1-16:0, 2-16:1), mitochondrial membrane (arm) | H+ + phosphatidyl-L-serine (1-16:0, 2-16:1) → pmet_r_2464 | mitochondrial membrane | - | G8BUC3_TETPH or G8C1U4_TETPH | -
PS decarboxylase (1-16:0, 2-16:1), mitochondrial membrane (No1) | pmet_r_2464 [mitochondrial membrane] + 0.0052083 prot_G8BUC3 [cytoplasm] → CO2 [mitochondrial membrane] + phosphatidylethanolamine (1-16:0, 2-16:1) [mitochondrial membrane] | several | - | G8BUC3_TETPH | -
PS decarboxylase (1-16:0, 2-16:1), mitochondrial membrane (No2) | pmet_r_2464 [mitochondrial membrane] + 0.0052083 prot_G8C1U4 [cytoplasm] → CO2 [mitochondrial membrane] + phosphatidylethanolamine (1-16:0, 2-16:1) [mitochondrial membrane] | several | - | G8C1U4_TETPH | -
PS decarboxylase (1-16:1, 2-16:1), mitochondrial membrane (arm) | H+ + phosphatidyl-L-serine (1-16:1, 2-16:1) → pmet_r_2465 | mitochondrial membrane | - | G8BUC3_TETPH or G8C1U4_TETPH | -
PS decarboxylase (1-16:1, 2-16:1), mitochondrial membrane (No1) | 0.0052083 prot_G8BUC3 [cytoplasm] + pmet_r_2465 [mitochondrial membrane] → CO2 [mitochondrial membrane] + phosphatidylethanolamine (1-16:1, 2-16:1) [mitochondrial membrane] | several | - | G8BUC3_TETPH | -
PS decarboxylase (1-16:1, 2-16:1), mitochondrial membrane (No2) | 0.0052083 prot_G8C1U4 [cytoplasm] + pmet_r_2465 [mitochondrial membrane] → CO2 [mitochondrial membrane] + phosphatidylethanolamine (1-16:1, 2-16:1) [mitochondrial membrane] | several | - | G8C1U4_TETPH | -
PS decarboxylase (1-18:0, 2-16:1), mitochondrial membrane (arm) | H+ + phosphatidyl-L-serine (1-18:0, 2-16:1) → pmet_r_2466 | mitochondrial membrane | - | G8BUC3_TETPH or G8C1U4_TETPH | -
PS decarboxylase (1-18:0, 2-16:1), mitochondrial membrane (No1) | 0.0052083 prot_G8BUC3 [cytoplasm] + pmet_r_2466 [mitochondrial membrane] → CO2 [mitochondrial membrane] + phosphatidylethanolamine (1-18:0, 2-16:1) [mitochondrial membrane] | several | - | G8BUC3_TETPH | -
PS decarboxylase (1-18:0, 2-16:1), mitochondrial membrane (No2) | 0.0052083 prot_G8C1U4 [cytoplasm] + pmet_r_2466 [mitochondrial membrane] → CO2 [mitochondrial membrane] + phosphatidylethanolamine (1-18:0, 2-16:1) [mitochondrial membrane] | several | - | G8C1U4_TETPH | -
PS decarboxylase (1-18:1, 2-16:1), mitochondrial membrane (arm) | H+ + phosphatidyl-L-serine (1-18:1, 2-16:1) → pmet_r_2467 | mitochondrial membrane | - | G8BUC3_TETPH or G8C1U4_TETPH | -
PS decarboxylase (1-18:1, 2-16:1), mitochondrial membrane (No1) | 0.0052083 prot_G8BUC3 [cytoplasm] + pmet_r_2467 [mitochondrial membrane] → CO2 [mitochondrial membrane] + phosphatidylethanolamine (1-18:1, 2-16:1) [mitochondrial membrane] | several | - | G8BUC3_TETPH | -
PS decarboxylase (1-18:1, 2-16:1), mitochondrial membrane (No2) | 0.0052083 prot_G8C1U4 [cytoplasm] + pmet_r_2467 [mitochondrial membrane] → CO2 [mitochondrial membrane] + phosphatidylethanolamine (1-18:1, 2-16:1) [mitochondrial membrane] | several | - | G8C1U4_TETPH | -
PS decarboxylase (1-16:0, 2-18:1), mitochondrial membrane (arm) | H+ + phosphatidyl-L-serine (1-16:0, 2-18:1) → pmet_r_2468 | mitochondrial membrane | - | G8BUC3_TETPH or G8C1U4_TETPH | -
PS decarboxylase (1-16:0, 2-18:1), mitochondrial membrane (No1) | 0.0052083 prot_G8BUC3 [cytoplasm] + pmet_r_2468 [mitochondrial membrane] → CO2 [mitochondrial membrane] + phosphatidylethanolamine (1-16:0, 2-18:1) [mitochondrial membrane] | several | - | G8BUC3_TETPH | -
PS decarboxylase (1-16:0, 2-18:1), mitochondrial membrane (No2) | 0.0052083 prot_G8C1U4 [cytoplasm] + pmet_r_2468 [mitochondrial membrane] → CO2 [mitochondrial membrane] + phosphatidylethanolamine (1-16:0, 2-18:1) [mitochondrial membrane] | several | - | G8C1U4_TETPH | -
PS decarboxylase (1-16:1, 2-18:1), mitochondrial membrane (arm) | H+ + phosphatidyl-L-serine (1-16:1, 2-18:1) → pmet_r_2469 | mitochondrial membrane | - | G8BUC3_TETPH or G8C1U4_TETPH | -
PS decarboxylase (1-16:1, 2-18:1), mitochondrial membrane (No1) | 0.0052083 prot_G8BUC3 [cytoplasm] + pmet_r_2469 [mitochondrial membrane] → CO2 [mitochondrial membrane] + phosphatidylethanolamine (1-16:1, 2-18:1) [mitochondrial membrane] | several | - | G8BUC3_TETPH | -
PS decarboxylase (1-16:1, 2-18:1), mitochondrial membrane (No2) | 0.0052083 prot_G8C1U4 [cytoplasm] + pmet_r_2469 [mitochondrial membrane] → CO2 [mitochondrial membrane] + phosphatidylethanolamine (1-16:1, 2-18:1) [mitochondrial membrane] | several | - | G8C1U4_TETPH | -
PS decarboxylase (1-18:0, 2-18:1), mitochondrial membrane (arm) | H+ + phosphatidyl-L-serine (1-18:0, 2-18:1) → pmet_r_2470 | mitochondrial membrane | - | G8BUC3_TETPH or G8C1U4_TETPH | -
PS decarboxylase (1-18:0, 2-18:1), mitochondrial membrane (No1) | 0.0052083 prot_G8BUC3 [cytoplasm] + pmet_r_2470 [mitochondrial membrane] → CO2 [mitochondrial membrane] + phosphatidylethanolamine (1-18:0, 2-18:1) [mitochondrial membrane] | several | - | G8BUC3_TETPH | -
PS decarboxylase (1-18:0, 2-18:1), mitochondrial membrane (No2) | 0.0052083 prot_G8C1U4 [cytoplasm] + pmet_r_2470 [mitochondrial membrane] → CO2 [mitochondrial membrane] + phosphatidylethanolamine (1-18:0, 2-18:1) [mitochondrial membrane] | several | - | G8C1U4_TETPH | -
PS decarboxylase (1-18:1, 2-18:1), mitochondrial membrane (arm) | H+ + phosphatidyl-L-serine (1-18:1, 2-18:1) → pmet_r_2471 | mitochondrial membrane | - | G8BUC3_TETPH or G8C1U4_TETPH | -
PS decarboxylase (1-18:1, 2-18:1), mitochondrial membrane (No1) | 0.0052083 prot_G8BUC3 [cytoplasm] + pmet_r_2471 [mitochondrial membrane] → CO2 [mitochondrial membrane] + phosphatidylethanolamine (1-18:1, 2-18:1) [mitochondrial membrane] | several | - | G8BUC3_TETPH | -